Regulon: Kalax.0031s0031 targets
Species: Kalanchoe marnieriana
Database: PlantRegMap
Method: promoter scan with the factor's binding motif, no further support

Genes with the motif in their promoter (681):
Kalax.0329s0002 Kalax.0243s0031 Kalax.0611s0015 Kalax.0921s0001 Kalax.0020s0033 Kalax.0042s0090 Kalax.0603s0014 Kalax.1184s0003 Kalax.1487s0003 Kalax.0002s0241 Kalax.0768s0002 Kalax.0049s0003 Kalax.0060s0033 Kalax.0230s0021 Kalax.0441s0039 Kalax.2004s0001 Kalax.0173s0048 Kalax.0248s0045 Kalax.0341s0006 Kalax.0107s0024 Kalax.0996s0009 Kalax.0015s0101 Kalax.0396s0049 Kalax.0038s0023 Kalax.0117s0097
Kalax.0004s0143 Kalax.0945s0008 Kalax.0044s0109 Kalax.0383s0036 Kalax.0168s0068 Kalax.0001s0127 Kalax.0126s0067 Kalax.0037s0128 Kalax.0107s0077 Kalax.0009s0150 Kalax.0395s0003 Kalax.0292s0054 Kalax.0168s0020 Kalax.0456s0010 Kalax.0096s0067 Kalax.0649s0017 Kalax.0364s0038 Kalax.0943s0017 Kalax.0753s0011 Kalax.1243s0005 Kalax.0110s0080 Kalax.0038s0176 Kalax.0163s0008 Kalax.2004s0002 Kalax.1107s0009
Kalax.0172s0070 Kalax.0223s0002 Kalax.0338s0031 Kalax.1319s0006 Kalax.0668s0004 Kalax.0003s0208 Kalax.0720s0009 Kalax.0009s0082 Kalax.1064s0002 Kalax.0850s0009 Kalax.0047s0073 Kalax.0174s0015 Kalax.0159s0046 Kalax.1632s0004 Kalax.0582s0020 Kalax.0010s0230 Kalax.0114s0105 Kalax.0532s0026 Kalax.0001s0035 Kalax.0647s0008 Kalax.0244s0047 Kalax.0043s0096 Kalax.0482s0009 Kalax.0037s0001 Kalax.0790s0013
Kalax.0064s0105 Kalax.0943s0012 Kalax.0041s0119 Kalax.0015s0011 Kalax.0001s0031 Kalax.0002s0078 Kalax.0049s0065 Kalax.0640s0015 Kalax.1726s0001 Kalax.0008s0223 Kalax.0319s0008 Kalax.0019s0044 Kalax.0140s0012 Kalax.0235s0025 Kalax.0581s0012 Kalax.0793s0017 Kalax.0216s0055 Kalax.0002s0169 Kalax.0233s0052 Kalax.0097s0039 Kalax.0014s0116 Kalax.0631s0024 Kalax.1006s0006 Kalax.0055s0018 Kalax.0045s0065
Kalax.0541s0002 Kalax.0273s0005 Kalax.0238s0031 Kalax.0057s0129 Kalax.0010s0043 Kalax.0002s0089 Kalax.0331s0022 Kalax.0041s0077 Kalax.0499s0011 Kalax.0326s0025 Kalax.0085s0083 Kalax.0487s0001 Kalax.0120s0047 Kalax.0511s0017 Kalax.0142s0036 Kalax.0012s0129 Kalax.0026s0160 Kalax.0043s0016 Kalax.0082s0021 Kalax.0864s0012 Kalax.1693s0002 Kalax.0108s0001 Kalax.0196s0064 Kalax.0037s0030 Kalax.0189s0064
Kalax.0346s0027 Kalax.0012s0102 Kalax.0016s0202 Kalax.0180s0038 Kalax.0040s0044 Kalax.0035s0047 Kalax.0721s0003 Kalax.0024s0152 Kalax.0205s0011 Kalax.0087s0047 Kalax.0329s0014 Kalax.0060s0035 Kalax.0002s0232 Kalax.0553s0008 Kalax.0157s0045 Kalax.0421s0038 Kalax.0326s0006 Kalax.1069s0005 Kalax.0451s0052 Kalax.0295s0006 Kalax.0006s0039 Kalax.0719s0016 Kalax.0383s0022 Kalax.0018s0053 Kalax.0079s0054
Kalax.0037s0108 Kalax.0011s0116 Kalax.0060s0067 Kalax.0080s0057 Kalax.0303s0036 Kalax.0047s0110 Kalax.1127s0007 Kalax.0038s0100 Kalax.0567s0012 Kalax.0132s0032 Kalax.1342s0002 Kalax.0292s0046 Kalax.0108s0021 Kalax.0026s0124 Kalax.0085s0067 Kalax.0333s0013 Kalax.0420s0053 Kalax.0725s0005 Kalax.0174s0029 Kalax.0048s0069 Kalax.0022s0002 Kalax.0347s0031 Kalax.0982s0012 Kalax.0021s0033 Kalax.0025s0046
Kalax.0186s0009 Kalax.0164s0041 Kalax.0002s0086 Kalax.0421s0027 Kalax.0095s0048 Kalax.0398s0028 Kalax.0023s0176 Kalax.0324s0037 Kalax.0168s0006 Kalax.0299s0002 Kalax.0947s0017 Kalax.0559s0022 Kalax.0465s0003 Kalax.0085s0072 Kalax.0277s0026 Kalax.0041s0079 Kalax.0274s0026 Kalax.0353s0026 Kalax.0004s0154 Kalax.0738s0002 Kalax.0069s0072 Kalax.0843s0005 Kalax.0073s0035 Kalax.0009s0259 Kalax.0021s0040
Kalax.0007s0191 Kalax.0406s0014 Kalax.0069s0095 Kalax.0042s0066 Kalax.0040s0013 Kalax.0039s0096 Kalax.0934s0010 Kalax.0172s0043 Kalax.0969s0004 Kalax.1686s0004 Kalax.0020s0084 Kalax.0122s0037 Kalax.0450s0032 Kalax.1007s0007 Kalax.0333s0022 Kalax.0292s0038 Kalax.1257s0003 Kalax.0523s0002 Kalax.0149s0004 Kalax.0006s0037 Kalax.0024s0029 Kalax.0436s0009 Kalax.0581s0011 Kalax.0239s0015 Kalax.0043s0022
Kalax.0092s0010 Kalax.0015s0025 Kalax.0403s0038 Kalax.0089s0008 Kalax.0018s0076 Kalax.0171s0024 Kalax.0015s0172 Kalax.1139s0008 Kalax.0448s0026 Kalax.0080s0067 Kalax.0135s0081 Kalax.0928s0011 Kalax.0331s0001 Kalax.0052s0093 Kalax.0872s0019 Kalax.1626s0001 Kalax.0250s0004 Kalax.0124s0039 Kalax.0005s0014 Kalax.0244s0032 Kalax.0114s0064 Kalax.0291s0010 Kalax.0265s0030 Kalax.0038s0144 Kalax.0245s0033
Kalax.0142s0058 Kalax.0333s0001 Kalax.0210s0010 Kalax.0448s0031 Kalax.0329s0057 Kalax.0074s0002 Kalax.0185s0025 Kalax.1508s0004 Kalax.0063s0037 Kalax.0409s0003 Kalax.0083s0051 Kalax.0049s0108 Kalax.0005s0273 Kalax.1100s0002 Kalax.0353s0014 Kalax.0064s0102 Kalax.0592s0012 Kalax.0118s0068 Kalax.1040s0001 Kalax.0020s0083 Kalax.0042s0014 Kalax.0742s0004 Kalax.0516s0008 Kalax.1155s0002 Kalax.0076s0004
Kalax.0315s0010 Kalax.0003s0127 Kalax.0132s0042 Kalax.0055s0135 Kalax.0558s0024 Kalax.0579s0016 Kalax.0121s0050 Kalax.0034s0006 Kalax.1267s0004 Kalax.0261s0001 Kalax.0177s0014 Kalax.0532s0013 Kalax.0024s0072 Kalax.0014s0008 Kalax.0572s0029 Kalax.0485s0024 Kalax.0154s0057 Kalax.0923s0001 Kalax.0034s0061 Kalax.1065s0006 Kalax.0429s0004 Kalax.0162s0053 Kalax.0750s0012 Kalax.0247s0053 Kalax.1111s0005
Kalax.0241s0058 Kalax.0042s0074 Kalax.0047s0040 Kalax.0565s0010 Kalax.0504s0012 Kalax.0109s0036 Kalax.0021s0058 Kalax.0289s0045 Kalax.0482s0024 Kalax.0226s0026 Kalax.0156s0002 Kalax.0643s0011 Kalax.0275s0013 Kalax.0235s0013 Kalax.0872s0014 Kalax.0211s0020 Kalax.0908s0009 Kalax.0159s0036 Kalax.0578s0021 Kalax.0015s0139 Kalax.0034s0129 Kalax.1013s0002 Kalax.0025s0018 Kalax.0205s0085 Kalax.0020s0106
Kalax.0286s0037 Kalax.0652s0014 Kalax.0016s0154 Kalax.0425s0032 Kalax.0140s0063 Kalax.0697s0011 Kalax.0278s0037 Kalax.0161s0045 Kalax.1375s0002 Kalax.0005s0101 Kalax.0451s0045 Kalax.0462s0010 Kalax.0165s0063 Kalax.0506s0017 Kalax.0987s0003 Kalax.0328s0021 Kalax.0916s0008 Kalax.0022s0122 Kalax.0347s0002 Kalax.0220s0010 Kalax.1256s0002 Kalax.0771s0012 Kalax.0112s0084 Kalax.1747s0002 Kalax.0437s0034
Kalax.0092s0070 Kalax.0091s0055 Kalax.0115s0020 Kalax.0387s0003 Kalax.0022s0138 Kalax.0102s0084 Kalax.0251s0006 Kalax.1189s0003 Kalax.0011s0205 Kalax.0067s0003 Kalax.0428s0003 Kalax.0062s0032 Kalax.0109s0041 Kalax.0603s0018 Kalax.0449s0017 Kalax.1046s0004 Kalax.0126s0044 Kalax.0001s0216 Kalax.0943s0016 Kalax.0878s0007 Kalax.0445s0007 Kalax.0623s0004 Kalax.0137s0084 Kalax.0061s0073 Kalax.0166s0008
Kalax.0351s0033 Kalax.1656s0001 Kalax.0077s0070 Kalax.0072s0045 Kalax.0136s0005 Kalax.0670s0023 Kalax.0022s0121 Kalax.0047s0006 Kalax.0613s0011 Kalax.0011s0050 Kalax.0785s0023 Kalax.0243s0052 Kalax.0921s0013 Kalax.0193s0014 Kalax.0071s0034 Kalax.0015s0146 Kalax.0010s0190 Kalax.0089s0032 Kalax.0101s0055 Kalax.0024s0102 Kalax.0064s0109 Kalax.1062s0006 Kalax.0280s0039 Kalax.0510s0009 Kalax.1155s0009
Kalax.0198s0021 Kalax.0065s0023 Kalax.0077s0090 Kalax.0008s0042 Kalax.0422s0010 Kalax.0028s0009 Kalax.0383s0008 Kalax.0207s0013 Kalax.0013s0195 Kalax.0445s0020 Kalax.0063s0056 Kalax.0237s0027 Kalax.1465s0004 Kalax.0371s0033 Kalax.0057s0134 Kalax.0075s0043 Kalax.0065s0057 Kalax.0586s0013 Kalax.0592s0010 Kalax.0087s0046 Kalax.0028s0177 Kalax.0249s0045 Kalax.0005s0001 Kalax.1464s0002 Kalax.0392s0022
Kalax.0627s0011 Kalax.0450s0044 Kalax.0016s0141 Kalax.0058s0064 Kalax.0687s0018 Kalax.0178s0052 Kalax.0859s0008 Kalax.0048s0029 Kalax.0094s0053 Kalax.0939s0002 Kalax.0321s0035 Kalax.0055s0029 Kalax.0080s0032 Kalax.0352s0027 Kalax.0788s0001 Kalax.0245s0036 Kalax.0736s0015 Kalax.1053s0005 Kalax.0222s0053 Kalax.0838s0001 Kalax.0167s0059 Kalax.0131s0075 Kalax.0369s0004 Kalax.0013s0161 Kalax.0377s0007
Kalax.0002s0330 Kalax.0159s0021 Kalax.0152s0096 Kalax.0371s0010 Kalax.0100s0064 Kalax.0585s0021 Kalax.0017s0063 Kalax.1296s0003 Kalax.0022s0008 Kalax.0036s0049 Kalax.0314s0015 Kalax.0012s0042 Kalax.0693s0006 Kalax.0311s0017 Kalax.0258s0066 Kalax.1548s0002 Kalax.0017s0184 Kalax.0174s0028 Kalax.0087s0081 Kalax.0333s0021 Kalax.1612s0006 Kalax.0374s0011 Kalax.0060s0064 Kalax.0217s0065 Kalax.0087s0003
Kalax.0018s0121 Kalax.0231s0008 Kalax.0485s0030 Kalax.0038s0033 Kalax.0126s0061 Kalax.0005s0151 Kalax.0024s0071 Kalax.0002s0102 Kalax.0018s0097 Kalax.0079s0060 Kalax.0008s0054 Kalax.0233s0042 Kalax.0056s0105 Kalax.0043s0063 Kalax.0081s0027 Kalax.0001s0095 Kalax.1360s0001 Kalax.0289s0014 Kalax.0026s0116 Kalax.0503s0006 Kalax.0026s0162 Kalax.0464s0037 Kalax.0042s0112 Kalax.0438s0024 Kalax.0266s0001
Kalax.0080s0077 Kalax.0638s0012 Kalax.0051s0038 Kalax.0030s0071 Kalax.0033s0017 Kalax.0577s0023 Kalax.0808s0012 Kalax.0100s0039 Kalax.0555s0031 Kalax.1044s0011 Kalax.0242s0014 Kalax.0122s0057 Kalax.0026s0056 Kalax.0152s0071 Kalax.0005s0280 Kalax.0059s0010 Kalax.0148s0049 Kalax.0014s0032 Kalax.0034s0101 Kalax.0167s0003 Kalax.0332s0007 Kalax.0201s0005 Kalax.0498s0006 Kalax.0215s0001 Kalax.0026s0089
Kalax.1167s0004 Kalax.0108s0033 Kalax.0116s0066 Kalax.0018s0190 Kalax.0117s0063 Kalax.0083s0048 Kalax.0344s0004 Kalax.0350s0002 Kalax.0704s0025 Kalax.0067s0068 Kalax.0939s0014 Kalax.0443s0021 Kalax.0757s0016 Kalax.0129s0062 Kalax.0806s0006 Kalax.0501s0023 Kalax.0284s0031 Kalax.0733s0016 Kalax.0036s0022 Kalax.0821s0016 Kalax.0029s0062 Kalax.0511s0001 Kalax.0001s0149 Kalax.0222s0003 Kalax.0174s0054
Kalax.0854s0005 Kalax.0071s0037 Kalax.0561s0011 Kalax.0936s0004 Kalax.0337s0023 Kalax.0081s0099 Kalax.0078s0041 Kalax.0093s0029 Kalax.0130s0092 Kalax.0445s0042 Kalax.0179s0063 Kalax.0269s0022 Kalax.0452s0031 Kalax.0337s0021 Kalax.0008s0232 Kalax.0004s0293 Kalax.0053s0113 Kalax.0962s0009 Kalax.0381s0031 Kalax.0099s0048 Kalax.0056s0048 Kalax.0155s0025 Kalax.0658s0030 Kalax.0049s0137 Kalax.0321s0005
Kalax.0458s0004 Kalax.0119s0026 Kalax.0060s0076 Kalax.0007s0185 Kalax.0087s0045 Kalax.0068s0047 Kalax.0781s0009 Kalax.0085s0041 Kalax.0931s0002 Kalax.0017s0131 Kalax.0115s0071 Kalax.0113s0043 Kalax.1392s0003 Kalax.0169s0034 Kalax.0008s0173 Kalax.0089s0001 Kalax.0603s0023 Kalax.0501s0022 Kalax.0027s0128 Kalax.0473s0026 Kalax.0422s0021 Kalax.0088s0033 Kalax.0020s0187 Kalax.0056s0122 Kalax.0207s0006
Kalax.0317s0002 Kalax.0011s0056 Kalax.0008s0101 Kalax.0020s0017 Kalax.0560s0006 Kalax.0645s0003 Kalax.1935s0002 Kalax.0112s0085 Kalax.1153s0004 Kalax.0086s0074 Kalax.0187s0060 Kalax.0075s0010 Kalax.0037s0024 Kalax.0467s0026 Kalax.1222s0004 Kalax.1215s0007 Kalax.0382s0033 Kalax.1082s0005 Kalax.0030s0075 Kalax.1272s0003 Kalax.0003s0266 Kalax.1229s0003 Kalax.0820s0013 Kalax.0701s0002 Kalax.0037s0049
Kalax.0198s0007 Kalax.0091s0110 Kalax.0862s0007 Kalax.0735s0002 Kalax.0890s0002 Kalax.1597s0002 Kalax.0435s0001 Kalax.0277s0021 Kalax.0290s0015 Kalax.0037s0035 Kalax.0081s0085 Kalax.0078s0025 Kalax.0370s0039 Kalax.0435s0028 Kalax.0332s0038 Kalax.0463s0008 Kalax.0485s0013 Kalax.0861s0010 Kalax.0001s0157 Kalax.0421s0007 Kalax.0534s0023 Kalax.0069s0014 Kalax.0479s0017 Kalax.0114s0061 Kalax.0773s0021
Kalax.0016s0080 Kalax.0733s0012 Kalax.0217s0068 Kalax.0015s0176 Kalax.0400s0018 Kalax.0674s0001 Kalax.0277s0065 Kalax.0156s0005 Kalax.0151s0018 Kalax.0005s0271 Kalax.0129s0031 Kalax.0614s0021 Kalax.0103s0037 Kalax.0524s0008 Kalax.0681s0013 Kalax.0718s0002 Kalax.0043s0127 Kalax.0156s0072 Kalax.0028s0010 Kalax.0222s0048 Kalax.0118s0028 Kalax.0352s0029 Kalax.0119s0005 Kalax.0049s0074 Kalax.0176s0045
Kalax.0125s0021 Kalax.0977s0009 Kalax.1136s0005 Kalax.0002s0107 Kalax.0476s0045 Kalax.0209s0021
